Organism: Promicromonospora citrea. Proteins placed by automatic annotation (unreviewed entries).

Member: N-acetylmuramic acid 6-phosphate etherase (EC 4.2.1.126). Genes: murQ (GCM10010102_35090, A0A8H9GM19)
  N-acetyl-D-muramate 6-phosphate + H2O = N-acetyl-D-glucosamine 6-phosphate + (R)-lactate [RHEA:26410]

Pathway: N-acetylmuramate degradation (amino-sugar metabolism) in Promicromonospora citrea.
